One subsystem of Path2Models BMID000000140574, a genome-scale metabolic model of Acidovorax sp. (strain JS42): 5 reactions and 10 genes.
The model assigns no subsystems; reactions are grouped by the KEGG pathway of their KEGG reaction, so a group may be only a fragment of its pathway. Arrows are two-way because the pipeline did not curate directions.

1. L-glutamate:NAD+ oxidoreductase (deaminating), EC 1.4.1.2, 1.4.1.3, 1.4.1.4
   H2O + NAD(+) + L-glutamate <=> H(+) + NADH(2-) + NH4(+) + 2-oxoglutarate  (intracellular)
   Genes: Ajs_0135 or Ajs_0977 or Ajs_0741 or Ajs_0742

2. L-Alanine:NAD+ oxidoreductase (deaminating), EC 1.4.1.1
   H2O + L-alanine zwitterion + NAD(+) <=> H(+) + NADH(2-) + NH4(+) + pyruvate  (intracellular)
   Genes: Ajs_3207

3. (5-L-glutamyl)-peptide:taurine 5-glutamyltransferase, EC 2.3.2.2
   taurine + (5-L-Glutamyl)-peptide <=> a peptide + 5-Glutamyl-taurine  (intracellular)
   Genes: Ajs_1042 or Ajs_4154

4. ATP:acetate phosphotransferase, EC 2.7.2.1, 2.7.2.15
   acetyl phosphate(2-) + ADP <=> acetate + ATP  (intracellular)
   Genes: Ajs_2674 or MetaCyc_GHWE_2711_MONOMER

5. acetyl-CoA:phosphate acetyltransferase, EC 2.3.1.8
   CoA + acetyl phosphate(2-) <=> acetyl-CoA(4-) + phosphate  (intracellular)
   Genes: MetaCyc_GHWE_4170_MONOMER

Genes: Ajs_0135, Ajs_0977, Ajs_0741, Ajs_0742, Ajs_1042, Ajs_4154, Ajs_2674, MetaCyc_GHWE_2711_MONOMER, Ajs_3207, MetaCyc_GHWE_4170_MONOMER

Subsystem: Taurine and hypotaurine metabolism